Chlorella_variabilis_iAJ526 (ankueken/Upstream_Algorithm): Glycolysis / Gluconeogenesis
Organism: Chlorella variabilis
56 reactions and 43 genes.

reaction | equation | compartment | EC | gene rule | PMID
Aldose 1_epimerase | beta D Glucose ⇌ alpha D Glucose | cytosol | 5.1.3.3 | CHLNCDRAFT_55668 | -
Glucokinase/hexokinase glc_B | ATP + alpha D Glucose → ADP + alpha D glucose 6 phosphate + H+ | cytosol | 2.7.1.1, 2.7.1.2 | CHLNCDRAFT_135795 | -
phosphoglucose isomerase | alpha D glucose 6 phosphate ⇌ beta D Glucose 6 phosphate | cytosol | 5.1.3.15, 5.3.1.9 | CHLNCDRAFT_135927 | -
glucose_6_phosphate isomerase g6p_B | beta D Glucose 6 phosphate ⇌ beta D Fructose 6 phosphate | cytosol | - | CHLNCDRAFT_135927 | -
glucose_6_phosphate isomerase g6p_B | alpha D glucose 6 phosphate ⇌ beta D Fructose 6 phosphate | cytosol | 5.3.1.9 | CHLNCDRAFT_135927 | -
Phosphoglucomutase | Glucose 1 phosphate ⇌ alpha D glucose 6 phosphate | cytosol | 5.4.2.2, 5.4.2.5 | CHLNCDRAFT_58243 | -
Aldose 1_epimerase | beta D Glucose ⇌ alpha D Glucose | chloroplast | - | CHLNCDRAFT_55668 | -
Glucokinase/hexokinase chloroplast glc_B | ATP + alpha D Glucose → ADP + alpha D glucose 6 phosphate + H+ | chloroplast | 2.7.1.1, 2.7.1.2 | CHLNCDRAFT_135795 | -
phosphoglucose isomerase Chloroplast | alpha D glucose 6 phosphate ⇌ beta D Glucose 6 phosphate | chloroplast | 5.1.3.15, 5.3.1.9 | CHLNCDRAFT_135927 | -
glucose_6_phosphate isomerase chloroplast g6p_B | beta D Glucose 6 phosphate ⇌ beta D Fructose 6 phosphate | chloroplast | 5.3.1.9 | CHLNCDRAFT_135927 | -
phosphofructokinase | ATP + beta D Fructose 6 phosphate → ADP + D fructose 1,6 bisphosphate + H+ | chloroplast | 2.7.1.11 | CHLNCDRAFT_29926 | -
Fructose 16 bisphosphatase | H2O + D fructose 1,6 bisphosphate → Phosphate + H+ + beta D Fructose 6 phosphate | chloroplast | 3.1.3.11 | (CHLNCDRAFT_56257) or (CHLNCDRAFT_57654) | -
glucose_6_phosphate isomerase chloroplast g6p_B | alpha D glucose 6 phosphate ⇌ beta D Fructose 6 phosphate | chloroplast | 5.3.1.9 | CHLNCDRAFT_135927 | -
Fructose_bisphosphate aldolase class I | D fructose 1,6 bisphosphate ⇌ Glycerone phosphate + Glyceraldehyde3 phosphate | chloroplast | 4.1.2.13 | (CHLNCDRAFT_37179) or (CHLNCDRAFT_48836) or (CHLNCDRAFT_59826) | -
Triosephosphate isomerase | Glyceraldehyde3 phosphate ⇌ Glycerone phosphate | chloroplast | 5.3.1.1 | (CHLNCDRAFT_56246) or (CHLNCDRAFT_36334) | -
Non_phosphorylating glyceraldehyde_3_phosphate dehydrogenase NADP | H2O + NADP + Glyceraldehyde3 phosphate → NADPH + 2 H+ + 3 Phosphoglycerate | chloroplast | - | CHLNCDRAFT_37743 | -
Phosphoglycerate kinase | ATP + H+ + 3 Phosphoglycerate → ADP + 1,3 Bisphospho D glycerate | chloroplast | 2.7.2.3 | (CHLNCDRAFT_29609) and (CHLNCDRAFT_48457) | -
Acylphosphatase chloroplast | 1,3 Bisphospho D glycerate + H2O → 3 Phosphoglycerate + H+ + Phosphate | chloroplast | 3.6.1.7 | CHLNCDRAFT_144371 | -
NAD_dependent glyceraldehyde_3_phosphate dehydrogenase | NAD + Phosphate + Glyceraldehyde3 phosphate ⇌ NADH + 1,3 Bisphospho D glycerate + H+ | chloroplast | 1.2.1.12, 1.2.1.59 | (CHLNCDRAFT_145382) or (CHLNCDRAFT_19087) or (CHLNCDRAFT_36383) | -
Phosphoglucomutase | Glucose 1 phosphate ⇌ alpha D glucose 6 phosphate | chloroplast | 5.4.2.2, 5.4.2.5 | CHLNCDRAFT_58243 | -
Acylphosphatase | 1,3 Bisphospho D glycerate + H2O → 3 Phosphoglycerate + H+ + Phosphate | cytosol | - | CHLNCDRAFT_144371 | -
23_bisphosphoglycerate_independent phosphoglycerate mutase | 3 Phosphoglycerate ⇌ 2 Phospho D glycerate | cytosol | - | (CHLNCDRAFT_36359) or (CHLNCDRAFT_36362) | -
Enolase | 2 Phospho D glycerate ⇌ H2O + Phosphoenolpyruvate | cytosol | 4.2.1.11 | CHLNCDRAFT_136652 | -
pyruvate kinase | ADP + Phosphoenolpyruvate + H+ → ATP + Pyruvate | cytosol | 2.7.1.40 | (CHLNCDRAFT_30037) or (CHLNCDRAFT_34199) or (CHLNCDRAFT_34881) or (CHLNCDRAFT_36508) | -
Phosphoglycerate kinase | ADP + 1,3 Bisphospho D glycerate ⇌ ATP + H+ + 3 Phosphoglycerate | cytosol | 2.7.2.3 | (CHLNCDRAFT_29609) or (CHLNCDRAFT_138110) | -
Alcohol dehydrogenase | Acetaldehyde + H+ + NADH → Ethanol + NAD | cytosol | - | CHLNCDRAFT_133453 | -
Aldehyde dehydrogenase acetaldehyde NAD | H2O + NAD + Acetaldehyde → NADH + Acetate + 2 H+ | cytosol | - | CHLNCDRAFT_133364 | -
Acetyl_coenzyme A synthetase | ATP + CoA + Acetate + H+ → PPi + AMP + Acetyl CoA | cytosol | 6.2.1.1 | (CHLNCDRAFT_26010) or (CHLNCDRAFT_32259) | -
Fructose 16 bisphosphatase | H2O + D fructose 1,6 bisphosphate → Phosphate + H+ + beta D Fructose 6 phosphate | cytosol | 3.1.3.11 | (CHLNCDRAFT_56257) or (CHLNCDRAFT_57654) | -
Fructose_bisphosphate aldolase | D fructose 1,6 bisphosphate ⇌ Glycerone phosphate + Glyceraldehyde3 phosphate | cytosol | 4.1.2.13 | (CHLNCDRAFT_37179) or (CHLNCDRAFT_48836) or (CHLNCDRAFT_59826) | -
Non_phosphorylating glyceraldehyde_3_phosphate dehydrogenase NADP | H2O + NADP + Glyceraldehyde3 phosphate → NADPH + 2 H+ + 3 Phosphoglycerate | cytosol | - | CHLNCDRAFT_37743 | -
Fructose_bisphosphate aldolase class I | D fructose 1,6 bisphosphate ⇌ Glycerone phosphate + Glyceraldehyde3 phosphate | mitochondria | 4.1.2.13 | (CHLNCDRAFT_37179) or (CHLNCDRAFT_48836) or (CHLNCDRAFT_59826) | -
Triosephosphate isomerase | Glyceraldehyde3 phosphate ⇌ Glycerone phosphate | mitochondria | - | (CHLNCDRAFT_56246) or (CHLNCDRAFT_36334) | -
Non_phosphorylating glyceraldehyde_3_phosphate dehydrogenase NADP | H2O + NADP + Glyceraldehyde3 phosphate → NADPH + 2 H+ + 3 Phosphoglycerate | mitochondria | - | CHLNCDRAFT_37743 | -
23_bisphosphoglycerate_independent phosphoglycerate mutase | 3 Phosphoglycerate ⇌ 2 Phospho D glycerate | mitochondria | - | (CHLNCDRAFT_36359) or (CHLNCDRAFT_36362) | -
enolase mitochondria | 2 Phospho D glycerate ⇌ H2O + Phosphoenolpyruvate | mitochondria | 4.2.1.11 | CHLNCDRAFT_136652 | -
pyruvate kinase mitochondrial | ADP + Phosphoenolpyruvate + H+ → ATP + Pyruvate | mitochondria | 2.7.1.40 | (CHLNCDRAFT_30037) or (CHLNCDRAFT_34199) or (CHLNCDRAFT_34881) or (CHLNCDRAFT_36508) | -
Pyruvate dehydrogenase lipoamide mitochondrial irreversible | Pyruvate + Thiamine diphosphate + H+ → CO2 + 2 Hydroxyethyl ThPP | mitochondria | 1.2.4.1, 2.2.1.6, 4.1.1.1 | (CHLNCDRAFT_141042) or (CHLNCDRAFT_32109) or (CHLNCDRAFT_48843) or (CHLNCDRAFT_56254) or (CHLNCDRAFT_59713) | -
Pyruvate decarboxylase | 2 Hydroxyethyl ThPP → Thiamine diphosphate + Acetaldehyde | mitochondria | 4.1.1.1 | (CHLNCDRAFT_35601PDC1) or (CHLNCDRAFT_52583PDC2) | -
Alcohol dehydrogenase | Acetaldehyde + H+ + NADH → Ethanol + NAD | mitochondria | - | CHLNCDRAFT_133453 | -
Aldehyde dehydrogenase acetaldehyde NAD mitochondrial | H2O + NAD + Acetaldehyde → NADH + Acetate + 2 H+ | mitochondria | - | CHLNCDRAFT_133364 | -
Pyruvate dehydrogenase lipoamide mitochondrial irreversible | Lipoamide + 2 Hydroxyethyl ThPP → Thiamine diphosphate + S Acetyldihydrolipoamide | mitochondria | 1.2.4.1 | (CHLNCDRAFT_141042) or (CHLNCDRAFT_32109) or (CHLNCDRAFT_48843) or (CHLNCDRAFT_56254) or (CHLNCDRAFT_59713) | -
pyruvate dehydrogenase dihydrolipoamide acetyltransferase | Acetyl CoA + Dihydrolipoamide ⇌ CoA + S Acetyldihydrolipoamide | mitochondria | 2.3.1.12, 2.3.1.168 | (CHLNCDRAFT_137866) and (CHLNCDRAFT_48412) | -
Phosphoglycerate kinase | ADP + 1,3 Bisphospho D glycerate ⇌ ATP + H+ + 3 Phosphoglycerate | mitochondria | 2.7.2.3 | (CHLNCDRAFT_29609) or (CHLNCDRAFT_138110) | -
NAD_dependent glyceraldehyde_3_phosphate dehydrogenase | NAD + Phosphate + Glyceraldehyde3 phosphate ⇌ NADH + 1,3 Bisphospho D glycerate + H+ | mitochondria | 1.2.1.12, 1.2.1.59 | (CHLNCDRAFT_145382) or (CHLNCDRAFT_19087) or (CHLNCDRAFT_36383) | -
NAD_dependent glyceraldehyde_3_phosphate dehydrogenase | NADH + 1,3 Bisphospho D glycerate + H+ → NAD + Phosphate + Glyceraldehyde3 phosphate | cytosol | - | (CHLNCDRAFT_145382) or (CHLNCDRAFT_19087) or (CHLNCDRAFT_36383) | -
Glucokinase/hexokinase glc_B | ATP + beta D Glucose → ADP + beta D Glucose 6 phosphate + H+ | cytosol | - | CHLNCDRAFT_135795 | -
Glucokinase/hexokinase chloroplast glc_B | ATP + beta D Glucose → ADP + beta D Glucose 6 phosphate + H+ | chloroplast | - | CHLNCDRAFT_135795 | -
pyruvate dehydrogenase dihydrolipoamide acetyltransferase chloroplast | Acetyl CoA + Dihydrolipoamide ⇌ CoA + S Acetyldihydrolipoamide | chloroplast | 2.3.1.12, 2.3.1.168 | (CHLNCDRAFT_137866) and (CHLNCDRAFT_48412) | -
Dihydrolipoamide dehydrogenase of 2_oxoglutarate dehydrogenase | NAD + Dihydrolipoamide ⇌ NADH + H+ + Lipoamide | chloroplast | 1.8.1, 1.8.1.4 | (CHLNCDRAFT_48339) or (CHLNCDRAFT_58327) | -
Pyruvate dehydrogenase lipoamide chloroplast irreversible | Lipoamide + 2 Hydroxyethyl ThPP → Thiamine diphosphate + S Acetyldihydrolipoamide | chloroplast | 1.2.4.1 | (CHLNCDRAFT_141042) or (CHLNCDRAFT_32109) or (CHLNCDRAFT_48843) or (CHLNCDRAFT_56254) or (CHLNCDRAFT_59713) | -
Pyruvate dehydrogenase lipoamide chloroplast irreversible | Pyruvate + Thiamine diphosphate + H+ → CO2 + 2 Hydroxyethyl ThPP | chloroplast | 1.2.4.1, 2.2.1.6, 4.1.1.1 | (CHLNCDRAFT_141042) or (CHLNCDRAFT_32109) or (CHLNCDRAFT_48843) or (CHLNCDRAFT_56254) or (CHLNCDRAFT_59713) | -
Pyruvate decarboxylase chloroplast | 2 Hydroxyethyl ThPP → Thiamine diphosphate + Acetaldehyde | chloroplast | 4.1.1.1 | (CHLNCDRAFT_35601PDC1) or (CHLNCDRAFT_52583PDC2) | -
Dihydrolipoamide dehydrogenase of 2_oxoglutarate dehydrogenase | NAD + Dihydrolipoamide ⇌ NADH + H+ + Lipoamide | mitochondria | - | (CHLNCDRAFT_48339) or (CHLNCDRAFT_58327) | -
Phosphoenolpyruvate carboxykinase | ATP + Oxaloacetate + H+ → ADP + CO2 + Phosphoenolpyruvate | cytosol | 4.1.1.49 | CHLNCDRAFT_56532 | -
Phosphoenolpyruvate carboxykinase  mitochondria | ATP + Oxaloacetate + H+ → ADP + CO2 + Phosphoenolpyruvate | mitochondria | 4.1.1.49 | CHLNCDRAFT_56532 | -